Organism: Mus musculus
Source: Rat Genome Database disease ontology annotations
Evidence codes: ISO sequence orthology

Genes annotated directly (1):
- Plec (plectin): ISO from OMIM; ISO from ClinVar PMID:10652002

Genes annotated directly: ISO from ClinVar (5):
Bclaf1 Catsperq Dcun1d2 Gpr33 Rp1l1

Disease: Epidermolysis Bullosa Simplex 5D with Nail Dystrophy
Identifier: DOID:9001254
Synonyms: autosomal recessive generalized intermediate epidermolysis bullosa simplex 5D; EBS5D; EBSND; epidermolysis bullosa simplex with nail dystrophy
Parent terms: is a nail disease; is a epidermolysis bullosa simplex
